Organism: Jejuibacter calystegiae. Proteins placed by automatic annotation (unreviewed entries).

Sub-pathway: adenosylcobalamin from cob(II)yrinate a,c-diamide
Step 2 of 7: corrinoid adenosyltransferase (EC 2.5.1.17). Genes: cobO (FEM41_18955, A0A4P8YN12)
  2 cob(II)alamin + reduced [electron-transfer flavoprotein] + 2 ATP = 2 adenosylcob(III)alamin + 2 triphosphate + oxidized [electron-transfer flavoprotein] + 3 H(+) [RHEA:28671]
  2 cob(II)yrinate a,c diamide + reduced [electron-transfer flavoprotein] + 2 ATP = 2 adenosylcob(III)yrinate a,c-diamide + 2 triphosphate + oxidized [electron-transfer flavoprotein] + 3 H(+) [RHEA:11528]

Sub-pathway: precorrin-2 from uroporphyrinogen III
Step 1 of 1: uroporphyrinogen-III C-methyltransferase (EC 2.1.1.107); precorrin-2 dehydrogenase (EC 1.3.1.76); sirohydrochlorin ferrochelatase (EC 4.99.1.4). Genes: cobA (FEM41_03570, A0A4P8YE47)
  uroporphyrinogen III + 2 S-adenosyl-L-methionine = precorrin-2 + 2 S-adenosyl-L-homocysteine + H(+) [RHEA:32459]
  precorrin-2 + NAD(+) = sirohydrochlorin + NADH + 2 H(+) [RHEA:15613]
  siroheme + 2 H(+) = sirohydrochlorin + Fe(2+) [RHEA:24360]

Pathway: adenosylcobalamin biosynthesis (cofactor biosynthesis) in Jejuibacter calystegiae.
